Organism: Aedes albopictus. Proteins placed by automatic annotation (unreviewed entries).

Sub-pathway: pyruvate from L-alanine
Step 1 of 1: alanine transaminase (EC 2.6.1.2). Genes: A0A023ESN2
  L-alanine + 2-oxoglutarate = pyruvate + L-glutamate [RHEA:19453]

Pathway: L-alanine degradation via transaminase pathway (amino-acid degradation) in Aedes albopictus.
